# Lysine degradation - Lentilactobacillus buchneri subsp. silagei CD034
KEGG pathway lbn00310
Organism: Lentilactobacillus buchneri subsp. silagei CD034 (Prokaryotes > Bacteria > Bacilli > Lentilactobacillus)
Projected from a reference pathway through KEGG orthologs, so not all of it need apply to this organism.
Class: Metabolism > Amino acid metabolism

Reactions
* 5-Oxopentanoate <=> Glutarate. 5-Oxopentanoate + NAD+ + H2O <=> Glutarate + NADH + H+ (R02401, EC 1.2.1.20). Catalysed by succinate-semialdehyde dehydrogenase / glutarate-semialdehyde dehydrogenase: gabD (LBUCD034_0389).
* Acetoacetyl-CoA => Acetyl-CoA. 2 Acetyl-CoA <=> CoA + Acetoacetyl-CoA (R00238, EC 2.3.1.9). Catalysed by acetyl-CoA C-acetyltransferase: LBUCD034_2162, atoB (LBUCD034_2285).
* Enzyme N6-(dihydrolipoyl)lysine => Enzyme N6-(lipoyl)lysine. Enzyme N6-(dihydrolipoyl)lysine + NAD+ <=> Enzyme N6-(lipoyl)lysine + NADH + H+ (R07618, EC 1.8.1.4). Catalysed by dihydrolipoyl dehydrogenase: pdhD (LBUCD034_0784).
